# Amino acid metabolism > biosynthesis > shikimate family > shikimate pathway > 3-dehydroquinate dehydratase and shikimate dehydrogenase

Organism: Arabidopsis thaliana
Source: MapMan bin assignment (PLAZA 5.0)

Genes assigned to this bin (1):
- MEE32 (dehydroquinate dehydratase, putative / shikimate dehydrogenase)

Identifier: 4.1.5.1.3
Parent bin: Amino acid metabolism > biosynthesis > shikimate family > shikimate pathway
